Gut microbiome atlas model msp_1204: Nicotinate and nicotinamide metabolism
Organism: [Bacilli] bacterium Phil2 (metagenomic species pangenome msp_1204)
8 reactions.
The model file names no subsystems; reactions are grouped by the subsystem or pathway that their identifiers have in BiGG, VMH, KEGG or MetaCyc, so a group may be only a fragment of its pathway.

1. ATP:nicotinamide-nucleotide adenylyltransferase, EC 2.7.7.1, 2.7.7.18
   ATP + Nicotinamide ribonucleotide <-> NAD + PPi  (cytosol)

2. L-aspartate oxidase, EC 1.4.3.16
   O2 + L-Aspartate -> H2O2 + H+ + Iminoaspartate  (cytosol)

3. N-Ribosylnicotinamide:orthophosphate ribosyltransferase, EC 2.4.2.1
   Phosphate + N-Ribosylnicotinamide <-> Nicotinamide + Ribose 1-phosphate  (cytosol)

4. Nicotinate D-ribonucleoside:orthophosphate ribosyltransferase, EC 2.4.2.1
   Phosphate + Nicotinate D-ribonucleoside <-> Niacin + Ribose 1-phosphate  (cytosol)

5. Nicotinate D-ribonucleotide:pyrophosphate phosphoribosyltransferase, EC 2.4.2.11
   PPi + Nicotinate ribonucleotide <-> H+ + PRPP + Niacin  (cytosol)

6. Nicotinamide-D-ribonucleotide amidohydrolase, EC 3.5.1.42
   H2O + Nicotinamide ribonucleotide -> NH3 + Nicotinate ribonucleotide  (cytosol)

7. ATP:nicotinamide-nucleotide adenylyltransferase, EC 2.7.7.1, 2.7.7.18
   ATP + Nicotinate ribonucleotide <-> PPi + Deamido-NAD  (cytosol)

8. Deamido-NAD+:L-glutamine amido-ligase (AMP-forming), EC 6.3.5.1
   H2O + ATP + L-Glutamine + Deamido-NAD -> NAD + PPi + AMP + L-Glutamate  (cytosol)